A KEGG organism pathway
Organism: Gloeobacter violaceus (Prokaryotes > Bacteria > Cyanobacteriota > Gloeobacter)
Genes are placed on KEGG's reference pathway by orthology. The organism may not use every step.

[Reactions]
* L-Aspartate => 4-Phospho-L-aspartate. ATP + L-Aspartate <=> ADP + 4-Phospho-L-aspartate (R00480, EC 2.7.2.4). Catalysed by aspartate kinase: gll1774.
* Sulfate => Adenylyl sulfate. ATP + Sulfate <=> Diphosphate + Adenylyl sulfate (R00529, EC 2.7.7.4). Catalysed by sulfate adenylyltransferase: glr1084.
* Pyruvate + L-Aspartate 4-semialdehyde => (2S,4S)-4-Hydroxy-2,3,4,5-tetrahydrodipicolinate. L-Aspartate 4-semialdehyde + Pyruvate <=> (2S,4S)-4-Hydroxy-2,3,4,5-tetrahydrodipicolinate + H2O (R10147, EC 4.3.3.7). Catalysed by 4-hydroxy-tetrahydrodipicolinate synthase: dapA (glr1018).
* (2S,4S)-4-Hydroxy-2,3,4,5-tetrahydrodipicolinate => 2,3,4,5-Tetrahydrodipicolinate. 2,3,4,5-Tetrahydrodipicolinate + NAD+ + H2O <=> (2S,4S)-4-Hydroxy-2,3,4,5-tetrahydrodipicolinate + NADH + H+ (R04198, EC 1.17.1.8). Catalysed by 4-hydroxy-tetrahydrodipicolinate reductase: dapB (gll1206).
* (2S,4S)-4-Hydroxy-2,3,4,5-tetrahydrodipicolinate => 2,3,4,5-Tetrahydrodipicolinate. 2,3,4,5-Tetrahydrodipicolinate + NADP+ + H2O <=> (2S,4S)-4-Hydroxy-2,3,4,5-tetrahydrodipicolinate + NADPH + H+ (R04199, EC 1.17.1.8). Catalysed by 4-hydroxy-tetrahydrodipicolinate reductase: dapB.

[Other genes on the map]
* glr1017: ORF_ID:glr1017 [K00133; EC 1.2.1.11]

The pathway described above: Monobactam biosynthesis - Gloeobacter violaceus
KEGG pathway gvi00261
Class: Metabolism > Biosynthesis of other secondary metabolites
